EMBL GEMs Bacillus patagoniensis DSM 16117: Tyrosine, Tryptophan, and Phenylalanine Metabolism
Organism: Bacillus patagoniensis DSM 16117
23 reactions and 26 genes.
The model file names no subsystems; reactions are grouped by the subsystem or pathway that their identifiers have in BiGG, VMH, KEGG or MetaCyc, so a group may be only a fragment of its pathway.

1. 3-deoxy-D-arabino-heptulosonate 7-phosphate synthetase (DDPA), EC 2.5.1.54
   D-Erythrose 4-phosphate + H2O + Phosphoenolpyruvate => 2-Dehydro-3-deoxy-D-arabino-heptonate 7-phosphate + Phosphate  (cytosol)
   Genes: WP_078391966.1

2. 3-dehydroquinate synthase (DHQS), EC 4.2.3.4
   2-Dehydro-3-deoxy-D-arabino-heptonate 7-phosphate => 3-Dehydroquinate + Phosphate  (cytosol)
   Genes: WP_078391169.1

3. 3-dehydroquinate dehydratase, irreversible (DHQTi), EC 4.2.1.10
   3-Dehydroquinate => 3-Dehydroshikimate + H2O  (cytosol)
   Genes: WP_078391194.1

4. Shikimate dehydrogenase (SHK3Dr), EC 1.1.1.282
   3-Dehydroshikimate + H+ + NADPH <=> NADP+ + Shikimate  (cytosol)
   Genes: WP_078390920.1

5. Shikimate kinase (SHKK), EC 2.7.1.71
   ATP + Shikimate => ADP + H+ + Shikimate 5-phosphate  (cytosol)
   Genes: WP_078391697.1

6. 3-phosphoshikimate 1-carboxyvinyltransferase (PSCVT), EC 2.5.1.19
   Phosphoenolpyruvate + Shikimate 5-phosphate <=> 5-O-(1-Carboxyvinyl)-3-phosphoshikimate + Phosphate  (cytosol)
   Genes: WP_078391160.1

7. Chorismate synthase (CHORS), EC 4.2.3.5
   5-O-(1-Carboxyvinyl)-3-phosphoshikimate => Chorismate + Phosphate  (cytosol)
   Genes: WP_078391170.1

8. Anthranilate synthase (ANS), EC 4.1.3.27
   Chorismate + L-Glutamine => Anthranilate + L-Glutamate + H+ + Pyruvate  (cytosol)
   Genes: WP_078395434.1 or (WP_078391167.1 and WP_078393355.1)

9. Anthranilate phosphoribosyltransferase (ANPRT), EC 2.4.2.18
   Anthranilate + 5-Phospho-alpha-D-ribose 1-diphosphate => Diphosphate + N-(5-Phospho-D-ribosyl)anthranilate  (cytosol)
   Genes: WP_078391166.1

10. Phosphoribosylanthranilate isomerase (irreversible) (PRAIi), EC 5.3.1.24
   N-(5-Phospho-D-ribosyl)anthranilate => 1-(2-Carboxyphenylamino)-1-deoxy-D-ribulose 5-phosphate  (cytosol)
   Genes: WP_078391164.1

11. Indole-3-glycerol-phosphate synthase (IGPS), EC 4.1.1.48
   1-(2-Carboxyphenylamino)-1-deoxy-D-ribulose 5-phosphate + H+ => C'-(3-Indolyl)-glycerol 3-phosphate + CO2 + H2O  (cytosol)
   Genes: WP_078391165.1

12. Tryptophan synthase (indoleglycerol phosphate) (TRPS1), EC 4.2.1.20
   C'-(3-Indolyl)-glycerol 3-phosphate + L-Serine => Glyceraldehyde 3-phosphate + H2O + L-Tryptophan  (cytosol)
   Genes: WP_078391162.1 and WP_078391163.1

13. Tryptophan synthase (indoleglycerol phosphate) (TRPS3), EC 4.2.1.20
   C'-(3-Indolyl)-glycerol 3-phosphate => Glyceraldehyde 3-phosphate + Indole  (cytosol)

14. Tryptophan synthase (indole) (TRPS2), EC 4.2.1.20
   Indole + L-Serine => H2O + L-Tryptophan  (cytosol)
   Genes: WP_078391163.1

15. Phenylalanine transaminase (PHETA1), EC 2.6.1.9
   2-Oxoglutarate + L-Phenylalanine <=> L-Glutamate + Phenylpyruvate  (cytosol)
   Genes: WP_078390804.1 or WP_078391161.1 or WP_078392198.1 or WP_078393121.1 or WP_078393177.1 or WP_078394552.1

16. Tyrosine transaminase (TYRTA), EC 2.6.1.1, 2.6.1.5, 2.6.1.57
   2-Oxoglutarate + L-Tyrosine <=> 3-(4-Hydroxyphenyl)pyruvate + L-Glutamate  (cytosol)
   Genes: WP_078391161.1 or WP_078392198.1 or WP_078393121.1 or WP_078393177.1

17. Indolepyruvate ferredoxin oxidoreductase (hydroxyphenylpyvurate) (IOR3b)
   3-(4-Hydroxyphenyl)pyruvate + CoA + Ferredoxin (oxidized form 4:2) <=> CO2 + H+ + 4 Hydroxyphenylacetyl CoA C29H42N7O18P3S + Ferredoxin (reduced form 4:2)  (cytosol)

18. Indolepyruvate ferredoxin oxidoreductase (IORb)
   CoA + Indolepyruvate + Ferredoxin (oxidized form 4:2) <=> CO2 + H+ + Ferredoxin (reduced form 4:2) + S-2-(indol-3-yl)acetyl-CoA  (cytosol)

19. Chorismate mutase (CHORM), EC 5.4.99.5
   Chorismate => Prephenate  (cytosol)
   Genes: WP_054709131.1 or WP_078391168.1 or WP_078391966.1

20. Prephenate dehydrogenase (PPND), EC 1.3.1.12
   NAD+ + Prephenate => 3-(4-Hydroxyphenyl)pyruvate + CO2 + NADH  (cytosol)
   Genes: WP_078395364.1

21. Prephenate dehydratase (PPNDH), EC 4.2.1.91
   H+ + Prephenate => CO2 + H2O + Phenylpyruvate  (cytosol)
   Genes: WP_078390841.1

22. Indole 3 pyruvate decarboxylase (INDPYRD), EC 4.1.1.74
   H+ + Indolepyruvate <=> CO2 + Indole 3 acetaldehyde  (cytosol)
   Genes: WP_078392307.1

23. Phospho-L-tyrosine phosphatase (periplasmic) (TYRPpp)
   H2O + Phosphotyrosine => Phosphate + L-Tyrosine  (periplasm)